Propanoate degradation in Mycolicibacterium flavescens

Class: Organic acid metabolism. Proteins placed by automatic annotation (unreviewed entries).

Member: aconitate hydratase (EC 4.2.1.3); 2-methylisocitrate dehydratase (EC 4.2.1.99). Genes: acnA (BHQ18_03510, A0A1E3RPV0)
  citrate = D-threo-isocitrate [RHEA:10336]
  (2S,3R)-3-hydroxybutane-1,2,3-tricarboxylate = 2-methyl-cis-aconitate + H2O [RHEA:17941]
Member: methylisocitrate lyase (EC 4.1.3.30). Genes: BHQ18_11730 (A0A1E3RJP7)
  (2S,3R)-3-hydroxybutane-1,2,3-tricarboxylate = pyruvate + succinate [RHEA:16809]
Member: 2-methylisocitrate dehydratase (EC 4.2.1.99). Genes: leuC (BHQ18_01080, A0A1E3RR79)
  (2S,3R)-3-hydroxybutane-1,2,3-tricarboxylate = 2-methyl-cis-aconitate + H2O [RHEA:17941]
